Pathway: Chlorocyclohexane and chlorobenzene degradation - Streptomyces leeuwenhoekii
KEGG pathway sle00361
Organism: Streptomyces leeuwenhoekii (Prokaryotes > Bacteria > Actinomycetota > Streptomyces)
Projected from a reference pathway through KEGG orthologs, so not all of it need apply to this organism.
Class: Metabolism > Xenobiotics biodegradation and metabolism

## Reactions
* 2-Chloromaleylacetate => 2-Maleylacetate. 2-Chloromaleylacetate + NADH <=> 2-Maleylacetate + NAD+ + Cl- (R05355, EC 1.3.1.32). Catalysed by maleylacetate reductase: sle_04020.
* Benzene-1,2,4-triol => 2-Maleylacetate. Benzene-1,2,4-triol + Oxygen <=> 2-Maleylacetate (R03891, EC 1.13.11.37). Catalysed by hydroxyquinol 1,2-dioxygenase: sle_04030.
* 2,5-Dichloro-carboxymethylenebut-2-en-4-olide => 2,5-Dichloro-4-oxohex-2-enedioate. 2,5-Dichloro-carboxymethylenebut-2-en-4-olide + H2O <=> 2,5-Dichloro-4-oxohex-2-enedioate (R06835, EC 3.1.1.45). Catalysed by carboxymethylenebutenolidase: sle_17120, sle_65510.
* 2,5-Dichloro-4-oxohex-2-enedioate => 2-Chloro-3-oxoadipate. 2,5-Dichloro-4-oxohex-2-enedioate + 2 NADH + 2 H+ <=> 2-Chloro-3-oxoadipate + Hydrochloric acid + 2 NAD+ (R06848, EC 1.3.1.32). Catalysed by maleylacetate reductase: sle_04020.
* Chloroacetic acid => Glycolate. Chloroacetic acid + H2O <=> Glycolate + Hydrochloric acid (R05287, EC 3.8.1.3). Catalysed by haloacetate dehalogenase: sle_06290.
* cis-2-Chloro-4-carboxymethylenebut-2-en-1,4-olide => 2-Chloromaleylacetate. cis-2-Chloro-4-carboxymethylenebut-2-en-1,4-olide + H2O <=> 2-Chloromaleylacetate (R05511, EC 3.1.1.45). Catalysed by carboxymethylenebutenolidase: sle_17120, sle_65510.
* trans-4-Carboxymethylenebut-2-en-4-olide => 2-Maleylacetate. trans-4-Carboxymethylenebut-2-en-4-olide + H2O <=> 2-Maleylacetate (R06838, EC 3.1.1.45). Catalysed by carboxymethylenebutenolidase: sle_17120, sle_65510.
* 2,4-Dichlorophenol => 3,5-Dichlorocatechol. 2,4-Dichlorophenol + Oxygen + NADPH + H+ <=> 3,5-Dichlorocatechol + NADP+ + H2O (R03997, EC 1.14.13.20). Catalysed by 2,4-dichlorophenol 6-monooxygenase: sle_04010.
* 4-Chlorophenol => 4-Chlorocatechol. 4-Chlorophenol + Oxygen + NADPH + H+ <=> 4-Chlorocatechol + NADP+ + H2O (R05441, EC 1.14.13.20). Catalysed by 2,4-dichlorophenol 6-monooxygenase: sle_04010.
* cis-4-Carboxymethylenebut-2-en-4-olide => 2-Maleylacetate. cis-4-Carboxymethylenebut-2-en-4-olide + H2O <=> 2-Maleylacetate (R03893, EC 3.1.1.45). Catalysed by carboxymethylenebutenolidase: sle_17120, sle_65510.
* Protoanemonin => cis-Acetylacrylate. Protoanemonin + H2O <=> cis-Acetylacrylate (R05510, EC 3.1.1.45). Catalysed by carboxymethylenebutenolidase: sle_17120, sle_65510.
* 4-Chlorocatechol => 5-Chloro-2-hydroxymuconic semialdehyde. 4-Chlorocatechol + Oxygen <=> 5-Chloro-2-hydroxymuconic semialdehyde (R05406, EC 1.13.11.2). Catalysed by catechol 2,3-dioxygenase: sle_08610.
* 2,3,5-Trichlorodienelactone => 2,3,5-Trichloromaleylacetate. 2,3,5-Trichlorodienelactone + H2O <=> 2,3,5-Trichloromaleylacetate (R09136, EC 3.1.1.45). Catalysed by carboxymethylenebutenolidase: sle_17120, sle_65510.
* 2,3,5-Trichloromaleylacetate => 2,4-Dichloro-3-oxoadipate. 2,3,5-Trichloromaleylacetate + 2 NADH + 2 H+ <=> 2,4-Dichloro-3-oxoadipate + 2 NAD+ + Hydrochloric acid (R09137, EC 1.3.1.32). Catalysed by maleylacetate reductase: sle_04020.
* 2,3,5-Trichloromaleylacetate => 2,4-Dichloro-3-oxoadipate. 2,3,5-Trichloromaleylacetate + 2 NADPH + 2 H+ <=> 2,4-Dichloro-3-oxoadipate + 2 NADP+ + Hydrochloric acid (R09138, EC 1.3.1.32). Catalysed by maleylacetate reductase: sle_04020.
